Glycerophospholipid metabolism in Pseudomonas anguilliseptica

Class: Membrane lipid metabolism. Proteins placed by automatic annotation (unreviewed entries).

Member: glycerol-3-phosphate dehydrogenase [NAD(P)(+)] (EC 1.1.1.94); glycerol-3-phosphate dehydrogenase (NAD(+)) (EC 1.1.1.8). Genes: gpsA (SAMN05421553_3981, A0A1H5FW08)
  sn-glycerol 3-phosphate + NAD(+) = dihydroxyacetone phosphate + NADH + H(+) [RHEA:11092]
  sn-glycerol 3-phosphate + NADP(+) = dihydroxyacetone phosphate + NADPH + H(+) [RHEA:11096]
